Porphyrin metabolism - Komagataeibacter diospyri MI2
KEGG pathway kdo00860
Organism: Komagataeibacter diospyri MI2
Projected from a reference pathway through KEGG orthologs, so not all of it need apply to this organism.
Only part of this genome's gene assignments is listed here.
Class: Metabolism > Metabolism of cofactors and vitamins

Porphyrins are a group of chemical compounds with the backbone ring structure consisting of four linked pyrrole units. Metal complexes of porphyrins, as well as those of corrinoids with the one-carbon shorter ring structure, play important biological roles. They include iron-containing heme, magnesium-containing chlorophyll, nickel-containing coenzyme F430 and cobalt-containing cobamide (such as vitamin B12 coenzyme) as shown in this map.

Reactions:
Cobalt-sirohydrochlorin => Cobalt-factor III. Cobalt-sirohydrochlorin + S-Adenosyl-L-methionine <=> Cobalt-factor III + S-Adenosyl-L-homocysteine (R05808, EC 2.1.1.151). Catalysed by precorrin-2/cobalt-factor-2 C20-methyltransferase: ACE2AA_12530.
Precorrin 2 => Precorrin 3A. S-Adenosyl-L-methionine + Precorrin 2 <=> S-Adenosyl-L-homocysteine + Precorrin 3A + H+ (R03948, EC 2.1.1.130). Catalysed by precorrin-2/cobalt-factor-2 C20-methyltransferase: ACE2AA_12530.
L-Glutamate => L-Glutamyl-tRNA(Glu). tRNA(Glu) + L-Glutamate + ATP <=> L-Glutamyl-tRNA(Glu) + Diphosphate + AMP (R05578, EC 6.1.1.17). Catalysed by glutamyl-tRNA synthetase: gltX (ACE2AA_09095), gltX (ACE2AA_14490).
